Arginine and proline metabolism - Pseudolactococcus paracarnosus
KEGG pathway lpaa00330
Organism: Pseudolactococcus paracarnosus (Prokaryotes > Bacteria > Bacilli > Pseudolactococcus)
Derived from the reference map by orthology, which does not show that the pathway is active here.
Class: Metabolism > Amino acid metabolism

## Proline biosynthesis, glutamate => proline (module M00015, complete in this genome)
1) L-Glutamate => L-Glutamyl 5-phosphate. ATP + L-Glutamate <=> ADP + L-Glutamyl 5-phosphate (R00239, EC 2.7.2.11). Catalysed by glutamate 5-kinase: BHS01_06845.
2) L-Glutamyl 5-phosphate => L-Glutamate 5-semialdehyde. L-Glutamate 5-semialdehyde + Orthophosphate + NADP+ <=> L-Glutamyl 5-phosphate + NADPH + H+ (R03313, EC 1.2.1.41). Catalysed by glutamate-5-semialdehyde dehydrogenase: BHS01_06835.
3) L-Glutamate 5-semialdehyde <=> (S)-1-Pyrroline-5-carboxylate. L-Glutamate 5-semialdehyde <=> (S)-1-Pyrroline-5-carboxylate + H2O (R03314). Non-enzymatic.
4) (S)-1-Pyrroline-5-carboxylate <=> L-Proline. L-Proline + NADP+ <=> (S)-1-Pyrroline-5-carboxylate + NADPH + H+ (R01251, EC 1.5.1.2). Catalysed by pyrroline-5-carboxylate reductase: BHS01_09735.

## Further reactions
* (S)-1-Pyrroline-5-carboxylate <=> L-Proline. L-Proline + NAD+ <=> (S)-1-Pyrroline-5-carboxylate + NADH + H+ (R01248, EC 1.5.1.2). Catalysed by pyrroline-5-carboxylate reductase: BHS01_09735.
* 4-Guanidinobutanamide => 4-Guanidinobutanoate. 4-Guanidinobutanamide + H2O <=> 4-Guanidinobutanoate + Ammonia (R03180, EC 3.5.1.4). Catalysed by amidase: BHS01_10585.
* Agmatine => N-Carbamoylputrescine. Agmatine + H2O <=> N-Carbamoylputrescine + Ammonia (R01416, EC 3.5.3.12). Catalysed by agmatine deiminase: BHS01_10005.
* Putrescine => N-Acetylputrescine. Acetyl-CoA + Putrescine <=> CoA + N-Acetylputrescine (R01154, EC 2.3.1.57). Catalysed by diamine N-acetyltransferase: BHS01_05330.
* L-1-Pyrroline-3-hydroxy-5-carboxylate => Hydroxyproline. Hydroxyproline + NAD+ <=> L-1-Pyrroline-3-hydroxy-5-carboxylate + NADH + H+ (R03291, EC 1.5.1.2). Catalysed by pyrroline-5-carboxylate reductase: BHS01_09735.
* L-1-Pyrroline-3-hydroxy-5-carboxylate => Hydroxyproline. Hydroxyproline + NADP+ <=> L-1-Pyrroline-3-hydroxy-5-carboxylate + NADPH + H+ (R03293, EC 1.5.1.2). Catalysed by pyrroline-5-carboxylate reductase: BHS01_09735.

## Modules complete in this genome
* Proline biosynthesis, glutamate => proline (M00015)
